Penicillin and cephalosporin biosynthesis - Fusarium verticillioides
KEGG pathway fvr00311
Organism: Fusarium verticillioides (Eukaryotes > Fungi > Ascomycetes > Sordariomycetes)
The steps and any description are KEGG's general ones. This genome's genes are matched to them by orthology.
Class: Metabolism > Biosynthesis of other secondary metabolites

Penicillins (Penams) and cephalosporins (cephems) are beta-lactam antibiotics containing 6-aminopenicillanate (6-APA) and 7-aminocephalosporanate (7-ACA) nuclei, respectively. 6-APA and 7-ACA are key intermediates for a variety of semisynthetic penicillin and cephalosporin derivatives. Penicillins are produced only by fungi, while cephalosporins (including cephamycins) are produced by fungi and bacteria. Both antibiotics are synthesized from L-2-aminoadipate, L-cysteine and L-valine through a common pathway. It starts with the condensation of these three amino acids by the non-ribosomal peptide synthetase to form the tripeptide delta-(L-2-aminoadipyl)-L-cysteinyl-D-valine (ACV). The linear ACV tripeptide is then converted to bicyclic isopenicillin N by isopenicillin N synthase, in which the beta-lactam ring is formed. Isopenicillin N is the branch point of penicillin and cephalosporin pathways.

Reactions
* Cephalosporin C => (7R)-7-(5-Carboxy-5-oxopentanoyl)aminocephalosporinate. Cephalosporin C + H2O + Oxygen <=> (7R)-7-(5-Carboxy-5-oxopentanoyl)aminocephalosporinate + Ammonia + Hydrogen peroxide (R07400, EC 1.4.3.3). Catalysed by D-amino-acid oxidase: FVEG_03267, FVEG_06262, FVEG_09824, FVEG_09912, FVEG_11222.

Other genes on the map
* FVEG_09058: isopenicillin-N N-acyltransferase [K19200]

Compounds on the reference map, across all species
L-Cysteine; L-Valine; Penicillin; Cephalosporin C; L-2-Aminoadipate; 6-Aminopenicillanate; Deacetylcephalosporin C; (7R)-7-(5-Carboxy-5-oxopentanoyl)aminocephalosporinate; delta-(L-2-Aminoadipyl)-L-cysteinyl-D-valine; Isopenicillin N; Penicillin N; Deacetoxycephalosporin C; Cephamycin C; Penicilloic acid; O-Carbamoyl-deacetylcephalosporin C; 7a-Hydroxy-O-carbamoyl-deacetylcephalosporin C; 7-Aminocephalosporanic acid; (7R)-7-(4-Carboxybutanamido)cephalosporanate

Related pathways
* Lysine degradation
